LPS lipid A biosynthesis in Bradyrhizobium retamae

Class: Bacterial outer membrane biogenesis. Proteins placed by automatic annotation (unreviewed entries).

Member: glucosamine-1-phosphate N-acetyltransferase (EC 2.3.1.157); UDP-N-acetylglucosamine diphosphorylase (EC 2.7.7.23). Genes: glmU (CQ13_32605, A0A0R3MJ75)
  alpha-D-glucosamine 1-phosphate + acetyl-CoA = N-acetyl-alpha-D-glucosamine 1-phosphate + CoA + H(+) [RHEA:13725]
  N-acetyl-alpha-D-glucosamine 1-phosphate + UTP + H(+) = UDP-N-acetyl-alpha-D-glucosamine + diphosphate [RHEA:13509]
Member: UDP-3-O-(3-hydroxymyristoyl)glucosamine N-acyltransferase (EC 2.3.1.191). Genes: lpxD (CQ13_21320, A0A0R3N7T9)
  a UDP-3-O-[(3R)-3-hydroxyacyl]-alpha-D-glucosamine + a (3R)-hydroxyacyl-[ACP] = a UDP-2-N,3-O-bis[(3R)-3-hydroxyacyl]-alpha-D-glucosamine + holo-[ACP] + H(+) [RHEA:53836]
Member: lipid-A-disaccharide synthase (EC 2.4.1.182). Genes: lpxB (CQ13_21350, A0A0R3NEA0)
  a lipid X + a UDP-2-N,3-O-bis[(3R)-3-hydroxyacyl]-alpha-D-glucosamine = a lipid A disaccharide + UDP + H(+) [RHEA:67828]
